Organism: Zoogloea oleivorans. Proteins placed by automatic annotation (unreviewed entries).

Member: acetate kinase (EC 2.7.2.1). Genes: ackA (ETQ85_06720, A0A6C2D2B5)
  acetate + ATP = acetyl phosphate + ADP [RHEA:11352]

Pathway: 1,2-propanediol degradation (polyol metabolism) in Zoogloea oleivorans.
